# Solute transport > carrier-mediated transport > OPT family

Organism: Oryza sativa ssp. japonica
Source: MapMan bin assignment (PLAZA 5.0)

Solute transport > carrier-mediated transport > OPT family > iron chelator transporter (YSL) (18):
LOC4326360 LOC4327424 LOC4328077 LOC4328078 LOC4330161 LOC4335676 LOC4335677 LOC4336441 LOC4336442 LOC4336445 LOC4336545 LOC4336546 LOC4337382 LOC4338223 LOC4338224 LOC4345163 LOC9267947 LOC9268232

Solute transport > carrier-mediated transport > OPT family > oligopeptide transporter (OPT) (10):
- LOC4339963 (oligopeptide transporter 7)
- LOC4334129 (oligopeptide transporter 3)
- LOC4345909 (oligopeptide transporter 5)
- LOC9269293 (oligopeptide transporter 1)
- LOC4339962 (oligopeptide transporter 7)
- LOC4336844 (oligopeptide transporter 4)
- LOC4339979 (oligopeptide transporter 7)
- B1053A04.20-2
- LOC107275370 (oligopeptide transporter 4)
- LOC9268661 (oligopeptide transporter 4)

Identifier: 24.2.10
Parent bin: Solute transport > carrier-mediated transport
Child terms with annotated genes: Solute transport > carrier-mediated transport > OPT family > iron chelator transporter (YSL) (18); Solute transport > carrier-mediated transport > OPT family > oligopeptide transporter (OPT) (10)
